DTTP biosynthesis in Alkalihalobacillus alcalophilus ATCC 27647 = CGMCC 1.3604

Class: Pyrimidine metabolism. Proteins placed by automatic annotation (unreviewed entries).

Member: thymidylate synthase (EC 2.1.1.45). Genes: thyA (BALCAV_0216280, A0A094XC86)
  dUMP + (6R)-5,10-methylene-5,6,7,8-tetrahydrofolate = 7,8-dihydrofolate + dTMP [RHEA:12104]
